A KEGG organism pathway
Organism: Pseudomonas fakonensis (Prokaryotes > Bacteria > other Gammaproteobacteria > Pseudomonas)
Genes are placed on KEGG's reference pathway by orthology. The organism may not use every step.

[Reaction sequence 1 (genes listed for only part of it)]
1. Lycopene => gamma-Carotene. Reaction R05341. No gene is listed for this step.
2. gamma-Carotene => beta-Carotene. Reaction R03824. No gene is listed for this step.
3. beta-Carotene => beta-Cryptoxanthin. beta-Carotene + 2 Reduced ferredoxin + H+ + Oxygen <=> beta-Cryptoxanthin + 2 Oxidized ferredoxin + H2O (R07558, EC 1.14.15.24). Catalysed by beta-carotene 3-hydroxylase: KSS94_12930.
4. beta-Cryptoxanthin => Zeaxanthin. beta-Cryptoxanthin + 2 Reduced ferredoxin + H+ + Oxygen <=> Zeaxanthin + 2 Oxidized ferredoxin + H2O (R07559, EC 1.14.15.24). Catalysed by beta-carotene 3-hydroxylase: KSS94_12930.

[Further reactions]
* alpha-Carotene => Zeinoxanthin. alpha-Carotene + 2 Reduced ferredoxin + H+ + Oxygen <=> Zeinoxanthin + 2 Oxidized ferredoxin + H2O (R07530, EC 1.14.15.24). Catalysed by beta-carotene 3-hydroxylase: KSS94_12930.
* Canthaxanthin => Phoenicoxanthin. Canthaxanthin + 2 Reduced ferredoxin + H+ + Oxygen <=> Phoenicoxanthin + 2 Oxidized ferredoxin + H2O (R07568, EC 1.14.15.24). Catalysed by beta-carotene 3-hydroxylase: KSS94_12930.
* Phoenicoxanthin => Astaxanthin. Phoenicoxanthin + 2 Reduced ferredoxin + H+ + Oxygen <=> Astaxanthin + 2 Oxidized ferredoxin + H2O (R07572, EC 1.14.15.24). Catalysed by beta-carotene 3-hydroxylase: KSS94_12930.
* alpha-Cryptoxanthin => Lutein. alpha-Cryptoxanthin + 2 Reduced ferredoxin + H+ + Oxygen <=> Lutein + 2 Oxidized ferredoxin + H2O (R07851, EC 1.14.15.24). Catalysed by beta-carotene 3-hydroxylase: KSS94_12930.
* Echinenone => 3'-Hydroxyechinenone. Echinenone + 2 Reduced ferredoxin + H+ + Oxygen <=> 3'-Hydroxyechinenone + 2 Oxidized ferredoxin + H2O (R07561, EC 1.14.15.24). Catalysed by beta-carotene 3-hydroxylase: KSS94_12930.
* 3'-Hydroxyechinenone => Adonixanthin. 3'-Hydroxyechinenone + 2 Reduced ferredoxin + H+ + Oxygen <=> Adonixanthin + 2 Oxidized ferredoxin + H2O (R07569, EC 1.14.15.24). Catalysed by beta-carotene 3-hydroxylase: KSS94_12930.
* Echinenone => 3-Hydroxyechinenone. Echinenone + 2 Reduced ferredoxin + H+ + Oxygen <=> 3-Hydroxyechinenone + 2 Oxidized ferredoxin + H2O (R07562, EC 1.14.15.24). Catalysed by beta-carotene 3-hydroxylase: KSS94_12930.
* 3-Hydroxyechinenone => Adonixanthin. 3-Hydroxyechinenone + 2 Reduced ferredoxin + H+ + Oxygen <=> Adonixanthin + 2 Oxidized ferredoxin + H2O (R07570, EC 1.14.15.24). Catalysed by beta-carotene 3-hydroxylase: KSS94_12930.

This pathway is Carotenoid biosynthesis - Pseudomonas fakonensis.
KEGG pathway pfak00906
Class: Metabolism > Metabolism of terpenoids and polyketides
